16bestgem Ectocarpus fasciculatus MALE: sucrose degradation II (sucrose synthase)
Organism: Ectocarpus fasciculatus
5 reactions and 21 genes.

1. ATP:D-fructose 6-phosphotransferase (FRUCTOKINASE-RXN)
   β-D-fructofuranose + ATP → H+ + β-D-fructofuranose 6-phosphate + ADP  (cytosol)
   Genes: (E_fasciculatus_M_contig20_6660_1) or (E_fasciculatus_M_contig3_10028_1) or (E_fasciculatus_M_contig26_8684_1) or (E_fasciculatus_M_contig127_2471_1)

2. beta-D-Glucose 6-phosphate ketol-isomerase (PGLUCISOM-RXN)
   α-D-glucose 6-phosphate ⇌ β-D-fructofuranose 6-phosphate  (cytosol)
   Genes: (E_fasciculatus_M_contig260_8786_1) or (E_fasciculatus_M_contig194_6093_1) or (E_fasciculatus_M_contig253_8492_1)

3. UTP:alpha-D-glucose-1-phosphate uridylyltransferase (GLUC1PURIDYLTRANS-RXN)
   UTP + α-D-glucopyranose 1-phosphate + H+ ⇌ UDP-α-D-glucose + diphosphate  (cytosol)
   Genes: (E_fasciculatus_M_contig3_9942_1) or (E_fasciculatus_M_contig10_583_1) or (E_fasciculatus_M_contig74_17091_1) or (E_fasciculatus_M_contig9_18481_1) or (E_fasciculatus_M_contig38_11745_1) or (E_fasciculatus_M_contig137_3112_1) or (E_fasciculatus_M_contig74_17091_1 and E_fasciculatus_M_contig38_11745_1) or (E_fasciculatus_M_contig22_7381_1)

4. Sucrose synthase (SUCROSE-SYNTHASE-RXN)
   UDP-α-D-glucose + β-D-fructofuranose ⇌ H+ + sucrose + UDP  (cytosol)
   Genes: (E_fasciculatus_M_contig89_18328_1) or (E_fasciculatus_M_contig90_18604_1)

5. phosphoglucomutase (PHOSPHOGLUCMUT-RXN)
   α-D-glucopyranose 1-phosphate ⇌ D-glucopyranose 6-phosphate  (cytosol)
   Genes: (E_fasciculatus_M_contig4_12238_1) or (E_fasciculatus_M_contig253_8492_1) or (E_fasciculatus_M_contig190_5967_1) or (E_fasciculatus_M_contig10_583_1) or (E_fasciculatus_M_contig104_973_1) or (E_fasciculatus_M_contig4_12238_1 and E_fasciculatus_M_contig4_12239_1) or (E_fasciculatus_M_contig60_15506_1)